# Taurine and hypotaurine metabolism - Radiobacillus deserti
KEGG pathway aqt00430
Organism: Radiobacillus deserti (Prokaryotes > Bacteria > Bacilli > Radiobacillus)
Projected from a reference pathway through KEGG orthologs, so not all of it need apply to this organism.
Class: Metabolism > Metabolism of other amino acids

[Reactions]
  Acetyl-CoA <=> Acetyl phosphate. Acetyl-CoA + Orthophosphate <=> CoA + Acetyl phosphate (R00230, EC 2.3.1.8). Catalysed by phosphate acetyltransferase: pta (FN924_16895).
  L-Glutamate => 2-Oxoglutarate. L-Glutamate + NAD+ + H2O <=> 2-Oxoglutarate + Ammonia + NADH + H+ (R00243, EC 1.4.1.2). Catalysed by glutamate dehydrogenase: FN924_09980.
  Taurine => 5-L-Glutamyl-taurine. (5-L-Glutamyl)-peptide + Taurine <=> Peptide + 5-L-Glutamyl-taurine (R01687, EC 2.3.2.2). Catalysed by gamma-glutamyltranspeptidase / glutathione hydrolase: FN924_09445.
  L-Alanine <=> Pyruvate. L-Alanine + NAD+ + H2O <=> Pyruvate + Ammonia + NADH + H+ (R00396, EC 1.4.1.1). Catalysed by alanine dehydrogenase: ald (FN924_06760).
